Organism: Mycobacteroides abscessus ATCC 19977. Proteins placed by automatic annotation (unreviewed entries).

Sub-pathway: (S)-dihydroorotate from bicarbonate
Step 1 of 3: carbamoyl-phosphate synthase (glutamine-hydrolyzing) (EC 6.3.5.5); glutaminase (EC 3.5.1.2). Genes: carA (MAB_2828c, B1MCD6)
  hydrogencarbonate + L-glutamine + 2 ATP + H2O = carbamoyl phosphate + L-glutamate + 2 ADP + phosphate + 2 H(+) [RHEA:18633]
  L-glutamine + H2O = L-glutamate + NH4(+) [RHEA:15889]
Step 1 of 3: carbamoyl-phosphate synthase (glutamine-hydrolyzing) (EC 6.3.5.5); carbamoyl-phosphate synthase (ammonia) (EC 6.3.4.16). Genes: carB (MAB_2827c, B1MCD5)
  hydrogencarbonate + L-glutamine + 2 ATP + H2O = carbamoyl phosphate + L-glutamate + 2 ADP + phosphate + 2 H(+) [RHEA:18633]
  hydrogencarbonate + NH4(+) + 2 ATP = carbamoyl phosphate + 2 ADP + phosphate + 2 H(+) [RHEA:18029]
Step 3 of 3: dihydroorotase (EC 3.5.2.3). Genes: pyrC (MAB_2830c, B1MCD8)
  (S)-dihydroorotate + H2O = N-carbamoyl-L-aspartate + H(+) [RHEA:24296]

Sub-pathway: UMP from orotate
Step 1 of 2: orotate phosphoribosyltransferase (EC 2.4.2.10). Genes: pyrE (MAB_4260c, B1MIW2)
  orotidine 5'-phosphate + diphosphate = orotate + 5-phospho-alpha-D-ribose 1-diphosphate [RHEA:10380]
Step 2 of 2: orotidine-5'-phosphate decarboxylase (EC 4.1.1.23). Genes: pyrF (MAB_2826c, B1MCD4)
  orotidine 5'-phosphate + H(+) = UMP + CO2 [RHEA:11596]

Pathway: UMP biosynthesis via de novo pathway (pyrimidine metabolism) in Mycobacteroides abscessus ATCC 19977.
